Glycolysis / Gluconeogenesis in Caulobacter henricii CF287
Subsystem of EMBL GEMs Caulobacter henricii CF287, a genome-scale metabolic model of Caulobacter henricii CF287. It holds 16 reactions and 23 genes.
The model file names no subsystems; reactions are grouped by the subsystem or pathway that their identifiers have in BiGG, VMH, KEGG or MetaCyc, so a group may be only a fragment of its pathway.

- Ethanol + NADP+ ⇌ Acetaldehyde + H+ + NADPH in the cytosol. Alcohol dehydrogenase (ethanol, NADP) (EC 1.1.1.1, 1.1.1.184, 1.1.1.2), encoded by WP_035073360.1.
- D-Glycerate 2-phosphate ⇌ H2O + Phosphoenolpyruvate in the cytosol. Enolase (EC 4.2.1.11), encoded by WP_035074954.1.
- ADP + H+ + Phosphoenolpyruvate → ATP + Pyruvate in the cytosol. Pyruvate kinase (EC 2.7.1.40), encoded by WP_035077020.1 or WP_035081462.1.
- D-Fructose 1,6-bisphosphate ⇌ Dihydroxyacetone phosphate + Glyceraldehyde 3-phosphate in the cytosol. Fructose-bisphosphate aldolase (EC 4.1.2.13), encoded by WP_035071571.1.
- Dihydroxyacetone phosphate ⇌ Glyceraldehyde 3-phosphate in the cytosol. Triose-phosphate isomerase (EC 5.3.1.1), encoded by WP_035071568.1 or WP_035074033.1 or WP_035074942.1 or WP_035075912.1.
- Glyceraldehyde 3-phosphate + NAD+ + Phosphate ⇌ 3-Phospho-D-glyceroyl phosphate + H+ + NADH in the cytosol. Glyceraldehyde-3-phosphate dehydrogenase (EC 1.2.1.59), encoded by WP_035071562.1.
- 3-Phospho-D-glycerate + ATP ⇌ 3-Phospho-D-glyceroyl phosphate + ADP in the cytosol. Phosphoglycerate kinase (EC 2.7.2.3), encoded by WP_035071568.1.
- D-Fructose 1,6-bisphosphate + H2O → D-Fructose 6-phosphate + Phosphate in the cytosol. Fructose-bisphosphatase (EC 3.1.3.11), encoded by WP_035076688.1 or WP_035079277.1 or WP_035079279.1.
- Beta D glucose 6 phosphate ⇌ D-Fructose 6-phosphate in the cytosol. Glucose 6 phosphate isomerase (EC 5.3.1.9), encoded by WP_035079594.1.
- D-Glucose 6-phosphate ⇌ D-Fructose 6-phosphate in the cytosol. Glucose-6-phosphate isomerase (EC 5.3.1.9), encoded by WP_035079594.1.
- ATP + D-Glucose → ADP + D-Glucose 6-phosphate + H+ in the cytosol. Hexokinase (D-glucose:ATP) (EC 2.7.1.2), encoded by WP_035071042.1 or WP_035077923.1 or WP_035081457.1 or WP_051964025.1.
- GTP + Oxaloacetate → CO2 + GDP + Phosphoenolpyruvate in the cytosol. PEPCK re (EC 4.1.1.32), encoded by WP_035075911.1.
- D-Glycerate 2-phosphate ⇌ 3-Phospho-D-glycerate in the cytosol. Phosphoglycerate mutase (EC 5.4.2.12), encoded by WP_035070476.1 or WP_035080626.1 or WP_081943337.1.
- Glycogen + Phosphate → D-Glucose 1-phosphate in the cytosol. Glycogen phosphorylase, no gene assigned.
- ATP + D-Glucose 1-phosphate + H+ → ADPglucose + Diphosphate in the cytosol. Glucose-1-phosphate adenylyltransferase (EC 2.7.7.27), encoded by WP_035080930.1.
- ADPglucose → ADP + Glycogen + H+ in the cytosol. Glycogen synthase (ADPGlc) (EC 2.4.1.21), no gene assigned.

Genes: WP_035073360.1, WP_035074954.1, WP_035071571.1, WP_035076688.1, WP_035079277.1, WP_035079279.1, WP_035079594.1, WP_035071562.1, WP_035080930.1, WP_035071042.1, WP_035077923.1, WP_035081457.1, WP_051964025.1, WP_035075911.1, WP_035071568.1, WP_035070476.1, WP_035080626.1, WP_081943337.1, WP_035077020.1, WP_035081462.1, WP_035074033.1, WP_035074942.1, WP_035075912.1